A KEGG organism pathway
Organism: Pseudonocardia petroleophila (Prokaryotes > Bacteria > Actinomycetota > Pseudonocardia)
The steps and any description are KEGG's general ones. This genome's genes are matched to them by orthology.

Reaction sequence 1 (genes listed for only part of it)
(1) L-Glutamate => 4-Aminobutanoate. Reaction R00261. No gene is listed for this step.
(2) 4-Aminobutanoate <=> Succinate semialdehyde. 4-Aminobutanoate + 2-Oxoglutarate <=> Succinate semialdehyde + L-Glutamate (R01648, EC 2.6.1.19). Catalysed by 4-aminobutyrate aminotransferase: H6H00_03455, H6H00_01815.
(3) Succinate semialdehyde => Succinate. Succinate semialdehyde + NAD+ + H2O <=> Succinate + NADH + H+ (R00713, EC 1.2.1.16). Catalysed by succinate-semialdehyde dehydrogenase / glutarate-semialdehyde dehydrogenase: H6H00_07115, H6H00_23385. Alternatively: Succinate semialdehyde + NADP+ + H2O <=> Succinate + NADPH + H+ (R00714, EC 1.2.1.16, 1.2.1.79). Catalysed by succinate-semialdehyde dehydrogenase / glutarate-semialdehyde dehydrogenase: H6H00_07115, H6H00_23385.

Reaction sequence 2 (genes listed for only part of it)
(1) Acetyl-CoA <=> Acetoacetyl-CoA. 2 Acetyl-CoA <=> CoA + Acetoacetyl-CoA (R00238, EC 2.3.1.9). Catalysed by acetyl-CoA C-acetyltransferase: H6H00_00315, H6H00_00855, H6H00_04085, H6H00_05040, H6H00_07405, H6H00_08905, H6H00_14130, H6H00_19230, H6H00_20430, H6H00_19575.
(2) Acetoacetyl-CoA + Acetyl-CoA => (S)-3-Hydroxy-3-methylglutaryl-CoA. Reaction R01978. No gene is listed for this step.
(3) (S)-3-Hydroxy-3-methylglutaryl-CoA => Acetoacetate + Acetyl-CoA. (S)-3-Hydroxy-3-methylglutaryl-CoA <=> Acetyl-CoA + Acetoacetate (R01360, EC 4.1.3.4). Catalysed by hydroxymethylglutaryl-CoA lyase: H6H00_08200, H6H00_13075.
(4) Acetoacetate <=> (R)-3-Hydroxybutanoate. (R)-3-Hydroxybutanoate + NAD+ <=> Acetoacetate + NADH + H+ (R01361, EC 1.1.1.30). Catalysed by 3-hydroxybutyrate dehydrogenase: H6H00_15600.
(5) From the product of step 3: Acetoacetate => Acetone. Reaction R01366. No gene is listed for this step.

Further reactions
* Acetoacetate <=> Acetoacetyl-CoA. Succinyl-CoA + Acetoacetate <=> Succinate + Acetoacetyl-CoA (R00410, EC 2.8.3.5). Catalysed by 3-oxoacid CoA-transferase subunit B: H6H00_20425.
* Acetoacetate => Acetoacetyl-CoA. ATP + Acetoacetate + CoA <=> AMP + Diphosphate + Acetoacetyl-CoA (R01357, EC 6.2.1.16). Catalysed by acetoacetyl-CoA synthetase: H6H00_00730, H6H00_01690, H6H00_07300.
* Propan-2-ol <=> Acetone. Propan-2-ol + NAD+ <=> Acetone + NADH + H+ (R10703, EC 1.1.1.-). Catalysed by alcohol dehydrogenase: H6H00_17920; NAD+-dependent secondary alcohol dehydrogenase Adh1: H6H00_07960.
* Methyl acetate => Methanol. Methyl acetate + H2O <=> Acetate + Methanol (R10705, EC 3.1.1.114). Catalysed by methyl acetate hydrolase: H6H00_29655.
* Succinate <=> Fumarate. Quinone + Succinate <=> Hydroquinone + Fumarate (R02164, EC 1.3.5.1). Catalysed by succinate dehydrogenase flavoprotein subunit: H6H00_16895, H6H00_16910; succinate dehydrogenase iron-sulfur subunit: H6H00_16900, H6H00_16915; succinate dehydrogenase cytochrome b subunit: H6H00_16890.
* Pyruvate => (S)-2-Acetolactate. (S)-2-Acetolactate + CO2 <=> 2 Pyruvate (R00226, EC 2.2.1.6). Catalysed by acetolactate synthase I/II/III large subunit: H6H00_30000, H6H00_14555, H6H00_24055; acetolactate synthase I/III small subunit: ilvN (H6H00_14560).
* (R)-Acetoin <=> (R,R)-Butane-2,3-diol. (R,R)-Butane-2,3-diol + NAD+ <=> (R)-Acetoin + NADH + H+ (R02946, EC 1.1.1.4). Catalysed by (R,R)-butanediol dehydrogenase / meso-butanediol dehydrogenase / diacetyl reductase: H6H00_05840, H6H00_08450; meso-butanediol dehydrogenase / (S,S)-butanediol dehydrogenase / diacetyl reductase: H6H00_08475.
* Diacetyl => (R)-Acetoin. (R)-Acetoin + NAD+ <=> Diacetyl + NADH + H+ (R02855, EC 1.1.1.303). Catalysed by (R,R)-butanediol dehydrogenase / meso-butanediol dehydrogenase / diacetyl reductase: H6H00_05840, H6H00_08450; meso-butanediol dehydrogenase / (S,S)-butanediol dehydrogenase / diacetyl reductase: H6H00_08475.
* Diacetyl => (S)-Acetoin. Diacetyl + NADH + H+ <=> (S)-Acetoin + NAD+ (R09078, EC 1.1.1.304). Catalysed by meso-butanediol dehydrogenase / (S,S)-butanediol dehydrogenase / diacetyl reductase: H6H00_08475.
* (S)-Acetoin <=> (S,S)-Butane-2,3-diol. (S,S)-Butane-2,3-diol + NAD+ <=> (S)-Acetoin + NADH + H+ (R03707, EC 1.1.1.76). Catalysed by meso-butanediol dehydrogenase / (S,S)-butanediol dehydrogenase / diacetyl reductase: H6H00_08475.
* Pyruvate => Acetyl-CoA. 2 Reduced ferredoxin + Acetyl-CoA + CO2 + 2 H+ <=> 2 Oxidized ferredoxin + Pyruvate + CoA (R01196, EC 1.2.7.11). Catalysed by 2-oxoglutarate/2-oxoacid ferredoxin oxidoreductase subunit alpha: H6H00_11730; 2-oxoglutarate/2-oxoacid ferredoxin oxidoreductase subunit beta: H6H00_11725.
* Butanal => Butanoyl-CoA. Butanal + CoA + NAD+ <=> Butanoyl-CoA + NADH + H+ (R01172, EC 1.2.1.10). Catalysed by acetaldehyde dehydrogenase: H6H00_29940.
* Crotonoyl-CoA <=> (S)-3-Hydroxybutanoyl-CoA. (S)-3-Hydroxybutanoyl-CoA <=> Crotonoyl-CoA + H2O (R03026, EC 4.2.1.150, 4.2.1.17). Catalysed by enoyl-CoA hydratase: H6H00_11735, H6H00_14235, H6H00_20220, H6H00_19090; short-chain-enoyl-CoA hydratase: H6H00_18610, H6H00_20040; 3-hydroxyacyl-CoA dehydrogenase / enoyl-CoA hydratase / 3-hydroxybutyryl-CoA epimerase: H6H00_05035.
* (S)-3-Hydroxybutanoyl-CoA <=> Acetoacetyl-CoA. (S)-3-Hydroxybutanoyl-CoA + NAD+ <=> Acetoacetyl-CoA + NADH + H+ (R01975, EC 1.1.1.35). Catalysed by 3-hydroxyacyl-CoA dehydrogenase / enoyl-CoA hydratase / 3-hydroxybutyryl-CoA epimerase: H6H00_05035.
* (S)-3-Hydroxybutanoyl-CoA <=> Acetoacetyl-CoA. (S)-3-Hydroxybutanoyl-CoA + NADP+ <=> Acetoacetyl-CoA + NADPH + H+ (R01976, EC 1.1.1.157). Catalysed by 3-hydroxybutyryl-CoA dehydrogenase: H6H00_08510, H6H00_14105, H6H00_21520.
* (S)-3-Hydroxybutanoyl-CoA <=> (R)-3-Hydroxybutanoyl-CoA (R03276, EC 5.1.2.3). Catalysed by 3-hydroxyacyl-CoA dehydrogenase / enoyl-CoA hydratase / 3-hydroxybutyryl-CoA epimerase: H6H00_05035.
* (R)-3-Hydroxybutanoyl-CoA <=> Acetoacetyl-CoA. (R)-3-Hydroxybutanoyl-CoA + NADP+ <=> Acetoacetyl-CoA + NADPH + H+ (R01977, EC 1.1.1.36). Catalysed by acetoacetyl-CoA reductase: H6H00_02095.
* Crotonoyl-CoA => Butanoyl-CoA. Butanoyl-CoA + NADP+ <=> Crotonoyl-CoA + NADPH + H+ (R09738, EC 1.3.1.86). Catalysed by crotonyl-CoA reductase: ccrA (H6H00_14120).
* (R)-3-Hydroxybutanoyl-CoA <=> Poly-beta-hydroxybutyrate. n (R)-3-Hydroxybutanoyl-CoA <=> Poly-beta-hydroxybutyrate + n CoA (R04254, EC 2.3.1.304). Catalysed by poly[(R)-3-hydroxyalkanoate] polymerase subunit PhaC: H6H00_26125, H6H00_26290, H6H00_26870.
* Maleic acid <=> Fumarate (R01087, EC 5.2.1.1). Catalysed by maleate isomerase: H6H00_04695, H6H00_25900.
* 2-Hydroxyglutarate <=> 2-Hydroxyglutaryl-CoA. Acetyl-CoA + 2-Hydroxyglutarate <=> Acetate + 2-Hydroxyglutaryl-CoA (R04000, EC 2.8.3.12). Catalysed by glutaconate CoA-transferase, subunit A: H6H00_09865; glutaconate CoA-transferase, subunit B: H6H00_09870.
* meso-2,3-Butanediol <=> (S)-Acetoin. meso-2,3-Butanediol + NAD+ <=> (S)-Acetoin + NADH + H+ (R10504, EC 1.1.1.-). Catalysed by (R,R)-butanediol dehydrogenase / meso-butanediol dehydrogenase / diacetyl reductase: H6H00_05840, H6H00_08450.
* meso-2,3-Butanediol <=> (R)-Acetoin. meso-2,3-Butanediol + NAD+ <=> (R)-Acetoin + NADH + H+ (R10505, EC 1.1.1.-). Catalysed by meso-butanediol dehydrogenase / (S,S)-butanediol dehydrogenase / diacetyl reductase: H6H00_08475.
* Propane => Propan-2-ol. Propane + NADH + H+ + Oxygen <=> Propan-2-ol + NAD+ + H2O (R10702, EC 1.14.13.227). Catalysed by propane 2-monooxygenase large subunit: H6H00_05175; propane 2-monooxygenase small subunit: H6H00_05165; propane monooxygenase reductase component: H6H00_05170; propane monooxygenase coupling protein: H6H00_05160.

This pathway is Butanoate metabolism - Pseudonocardia petroleophila.
KEGG pathway ppel00650
Class: Metabolism > Carbohydrate metabolism
